# Amino acid metabolism > aspartate group amino acid biosynthesis > aspartate-derived amino acids > lysine > diaminopimelate decarboxylase

Organism: Zea mays
Source: MapMan bin assignment (MapMan store resource 537)

Genes assigned to this bin (2):
- LOC100217223 (Diaminopimelate decarboxylase 2 chloroplastic)
- LOC100273126 (diaminopimelate decarboxylase)

Identifier: 4.2.2.3.5
Parent bin: Amino acid metabolism > aspartate group amino acid biosynthesis > aspartate-derived amino acids > lysine
